Organism: Secale cereale
Source: MapMan bin assignment (PLAZA 5.0)

Genes assigned to this bin (1):
- GWHGASIY025305

MapMan bin: Cell cycle organisation > DNA replication > maturation > ribonuclease H2 complex > subunit A
Identifier: 13.2.4.1.1
Parent bin: Cell cycle organisation > DNA replication > maturation > ribonuclease H2 complex
